Cushing syndrome - Heterocephalus glaber (naked mole-rat)
KEGG pathway hgl04934
Organism: Heterocephalus glaber (naked mole-rat) (Eukaryotes > Animals > Mammals > Rodents)
Projected from a reference pathway through KEGG orthologs, so not all of it need apply to this organism.
Class: Human Diseases > Endocrine and metabolic disease

Cushing syndrome (CS) is a rare disorder resulting from prolonged exposure to excess glucocorticoids via exogenous and endogenous sources. The typical clinical features of CS are related to hypercortisolism and include accumulation of central fat, moon facies, neuromuscular weakness, osteoporosis or bone fractures, metabolic complications, and mood changes. Traditionally, endogenous CS is classified as adrenocorticotropic hormone (ACTH)-dependent (about 80%) or ACTH- independent (about 20%). Among ACTH-dependent forms, pituitary corticotroph adenoma (Cushing's disease) is most common. Most pituitary tumors are sporadic, resulting from monoclonal expansion of a single mutated cell. Recently recurrent activating somatic driver mutations in the ubiquitin-specific protease 8 gene (USP8) were identified in almost half of corticotroph adenoma. Germline mutations in MEN1 (encoding menin), AIP (encoding aryl-hydrocarbon receptor-interacting protein), PRKAR1A (encoding cAMP-dependent protein kinase type I alpha regulatory subunit) and CDKN1B (encoding cyclin-dependent kinase inhibitor 1B; also known as p27 Kip1) have been identified in familial forms of pituitary adenomas. However, the frequency of familial pituitary adenomas is less than 5% in patients with pituitary adenomas. Among ACTH-independent CS, adrenal adenoma is most common. Rare adrenal causes of CS include primary bilateral macronodular adrenal hyperplasia (BMAH) or primary pigmented nodular adrenocortical disease (PPNAD).

[Interactions and regulation (reference wiring, genes placed by orthology)]
Crh activates Crhr1/Crhr2.
Crhr1/Crhr2 activates Gnas/101705689 [GNAS].
Gnas/101705689 [GNAS] activates Adcy1 group (Adcy1, Adcy2, Adcy3, Adcy4, Adcy5, Adcy6, Adcy7, Adcy8, Adcy9).
Adcy1 group activates 3',5'-Cyclic AMP.
3',5'-Cyclic AMP activates Prkaca/Prkacb.
Prkaca/Prkacb activates Cacna1c group (Cacna1c, Cacna1d, Cacna1f, Cacna1s).
Prkaca/Prkacb activates Rap1a/Rap1b/LOC101714409 and Creb1 group (Creb1, Atf2, Atf4, Creb3l1, Creb3l4, Creb3l2, Creb3l3, Creb3, Creb5, Atf6b) by phosphorylation.
Rap1a/Rap1b/LOC101714409 activates Braf.
Braf activates Map2k1/Map2k2 by phosphorylation.
Map2k1/Map2k2 activates Mapk3/Mapk1 by phosphorylation.
Mapk3/Mapk1 activates Nr4a1 by phosphorylation.
Nr4a1 induces expression of Pomc.
Creb1 group induces expression of Pomc.
The complex of Men1 + Ash2l group (Ash2l, Rbbp5, Wdr5b, Wdr5, Kmt2a, Kmt2d) induces expression of Cdkn2c, Cdkn2b and Cdkn1b.
Cdkn2b inhibits the complex of Ccnd1 + Cdk4/Cdk6.
The complex of Ccnd1 + Cdk4/Cdk6 phosphorylates Rb1.
Rb1 has lost its interaction with E2f1/E2f2/E2f3.
Cdkn2c inhibits the complex of Ccnd1 + Cdk4/Cdk6.
Cdkn1b inhibits the complex of Cdk2 + Ccne2/Ccne1.
The complex of Cdk2 + Ccne2/Ccne1 phosphorylates Rb1.
Rasd1 has lost its interaction with Gnai2/Gnai1/Gnai3.
Gnai2/Gnai1/Gnai3 inhibits Adcy1 group.
Calcium cation activates Camk2d group (Camk2d, Camk2g, Camk2b, Camk2a).
Camk2d group activates Rap1a/Rap1b/LOC101714409.
2,3,7,8-Tetrachlorodibenzodioxin binds the complex of Ahr + Aip/Aipl1.
The complex of Ahr + Arnt induces expression of Cdkn1b.
Cdkn1a inhibits the complex of Cdk2 + Ccne2/Ccne1.
Usp8 activates Egfr.
Egfr indirectly activates Mapk3/Mapk1.
Pomc activates the complex of Mrap + Mc2r.
Agt activates Agtr1.
Agtr1 activates Gnaq/Gna11.
Gnaq/Gna11 activates Plcb4 group (Plcb4, Plcb3, Plcb2, Plcb1).
Plcb4 group activates D-myo-Inositol 1,4,5-trisphosphate.
D-myo-Inositol 1,4,5-trisphosphate activates Itpr1/Itpr2/Itpr3.
Mc2r activates Gnas/101705689 [GNAS].
Prkaca/Prkacb inhibits Kcnk2.
Prkaca/Prkacb activates Nr5a1, Nr4a1, Sp1, Pbx1 and Creb1 group.
Nr5a1 induces expression of 101701311 [CYP11B1], Cyp17a1, Star and Nceh1.
Creb1 group induces expression of Star, 101701311 [CYP11B1], Cyp17a1 and Nceh1.
Pbx1 induces expression of 101701311 [CYP11B1], Cyp17a1, Star and Nceh1.
Sp1 induces expression of 101701311 [CYP11B1], Cyp17a1, Star and Nceh1.
Nr4a1 induces expression of 101701311 [CYP11B1], Cyp17a1, Star and Nceh1.
Calcium cation inhibits Kcnk2.
Wnt2b group (Wnt2b, Wnt2, Wnt3a, Wnt3, Wnt4, Wnt5b, Wnt5a, Wnt6, Wnt7a, Wnt7b, Wnt8a, Wnt8b, Wnt9b, Wnt9a, Wnt10a, Wnt10b, Wnt11, Wnt16, Wnt1) activates Fzd1 group (Fzd1, Fzd7, Fzd2, Fzd3, Fzd4, Fzd5, Fzd8, Fzd6, Fzd10, Fzd9).
Fzd1 group activates Dvl2/Dvl1/Dvl3.
Dvl2/Dvl1/Dvl3 inhibits Gsk3b.
Gsk3b inhibits the complex of Apc2/Apc + Axin1/Axin2 + Ctnnb1 by phosphorylation.
The complex of Apc2/Apc + Axin1/Axin2 + Ctnnb1 activates Tcf7 group (Tcf7, Tcf7l1, Tcf7l2, Lef1).

[Genes]
Hsd3b1 (101707488): 3 beta-hydroxysteroid dehydrogenase/Delta 5-->4-isomerase type 1 [K00070; EC 1.1.1.145, 5.3.3.1]
101707858: 3 beta-hydroxysteroid dehydrogenase/Delta 5-->4-isomerase-like [K00070; EC 1.1.1.145, 5.3.3.1]
Wnt2b (101704935): Wnt family member 2B [K00182]
Wnt2 (101723565): Wnt family member 2 [K00182]
Wnt3a (101716074): Wnt family member 3A [K00312]
Wnt3 (101724651): Wnt family member 3 [K00312]
Wnt4 (101701972): Wnt family member 4 [K00408]
Wnt5b (101696315): Wnt family member 5B [K00444]
Wnt5a (101711272): Wnt family member 5A [K00444]
Wnt6 (101698823): Wnt family member 6 [K00445]
101701311: cytochrome P450 11B1, mitochondrial [K00497; EC 1.14.15.4]
Cyp11a1 (101704598): cholesterol side-chain cleavage enzyme, mitochondrial [K00498; EC 1.14.15.6]
Cyp17a1 (101726496): steroid 17-alpha-hydroxylase/17,20 lyase [K00512; EC 1.14.14.19, 1.14.14.32]
Cyp21a2 (101717066): steroid 21-hydroxylase [K00513; EC 1.14.14.16]
Wnt7a (101725735): Wnt family member 7A [K00572]
Wnt7b (101726616): Wnt family member 7B [K00572]
Wnt8a (101711747): Wnt family member 8A [K00714]
Wnt8b (101715077): Wnt family member 8B [K00714]
Wnt9b (101705646): Wnt family member 9B [K01064]
Wnt9a (101715480): Wnt family member 9A [K01064]
Wnt10a (101699309): Wnt family member 10A [K01357]
Wnt10b (101722280): Wnt family member 10B [K01357]
Wnt11 (101697582): Wnt family member 11 [K01384]
Wnt16 (101710484): Wnt family member 16 [K01558]
Fh (101715373): fumarate hydratase [K01679; EC 4.2.1.2]
Apc2 (101699189): APC2, WNT signaling pathway regulator [K02085]
Apc (101704055): APC, WNT signaling pathway regulator [K02085]
Cdk4 (101702608): cyclin dependent kinase 4 [K02089; EC 2.7.11.22]
Cdk6 (101719908): cyclin dependent kinase 6 [K02091; EC 2.7.11.22]
Ctnnb1 (101720578): catenin beta 1 [K02105]
Axin1 (101700795): axin 1 [K02157]
Cdk2 (101725353): cyclin dependent kinase 2 [K02206; EC 2.7.11.22]
Fzd2 (101713401): frizzled class receptor 2 [K02235]
Fzd3 (101697238): frizzled class receptor 3 [K02329]
Dvl2 (101710629): dishevelled segment polarity protein 2 [K02353]
Dvl1 (101715426): dishevelled segment polarity protein 1 [K02353]
Dvl3 (101716996): dishevelled segment polarity protein 3 [K02353]
Fzd4 (101700404): frizzled class receptor 4 [K02354]
Fzd5 (101708659): frizzled class receptor 5 [K02375]
Fzd8 (101712115): frizzled class receptor 8 [K02375]
Fzd6 (101722552): frizzled class receptor 6 [K02376]
Fzd1 (101697210): frizzled class receptor 1 [K02432]
Fzd7 (101704351): frizzled class receptor 7 [K02432]
Tcf7 (101707882): transcription factor 7 (T-cell specific, HMG-box) [K02620]
Fzd10 (101708392): frizzled class receptor 10 [K02842]
Fzd9 (101708726): frizzled class receptor 9 [K02842]
Gsk3b (101701301): glycogen synthase kinase 3 beta [K03083; EC 2.7.11.26]
Wnt1 (101722636): Wnt family member 1 [K03209]
Agtr1 (101714068): angiotensin II receptor type 1 [K04166]
Mc2r (101699946): melanocortin 2 receptor [K04200]
Prkaca (101707235): protein kinase cAMP-activated catalytic subunit alpha [K04345; EC 2.7.11.11]
Prkacb (101721558): protein kinase cAMP-activated catalytic subunit beta [K04345; EC 2.7.11.11]
Rap1a (101698757): RAP1A, member of RAS oncogene family [K04353]
Egfr (101723771): epidermal growth factor receptor [K04361; EC 2.7.10.1]
Braf (101702762): B-Raf proto-oncogene, serine/threonine kinase [K04365; EC 2.7.11.1]
Map2k1 (101715628): mitogen-activated protein kinase kinase 1 [K04368; EC 2.7.12.2]
Map2k2 (101707562): mitogen-activated protein kinase kinase 2 [K04369; EC 2.7.12.2]
Mapk3 (101702687): mitogen-activated protein kinase 3 [K04371; EC 2.7.11.24]
Mapk1 (101706099): mitogen-activated protein kinase 1 [K04371; EC 2.7.11.24]
Atf4 (101724287): activating transcription factor 4 [K04374]
Axin2 (101716964): axin 2 [K04385]
Atf2 (101717365): activating transcription factor 2 [K04450]
Nr4a1 (101707788): nuclear receptor subfamily 4 group A member 1 [K04465]
Tcf7l1 (101699909): transcription factor 7 like 1 [K04490]
Tcf7l2 (101710380): transcription factor 7 like 2 [K04491]
Lef1 (101711023): lymphoid enhancer binding factor 1 [K04492]
Ccnd1 (101712621): cyclin D1 [K04503]
Camk2d (101711305): calcium/calmodulin dependent protein kinase II delta [K04515; EC 2.7.11.17]
Camk2g (101713923): calcium/calmodulin dependent protein kinase II gamma [K04515; EC 2.7.11.17]
Camk2b (101718749): calcium/calmodulin dependent protein kinase II beta [K04515; EC 2.7.11.17]
Camk2a (101722229): calcium/calmodulin dependent protein kinase II alpha [K04515; EC 2.7.11.17]
Crhr1 (101721828): corticotropin releasing hormone receptor 1 [K04578]
Crhr2 (101722722): corticotropin releasing hormone receptor 2 [K04579]
Gnai2 (101698645): G protein subunit alpha i2 [K04630]
Gnai1 (101702965): G protein subunit alpha i1 [K04630]
Gnai3 (101703043): G protein subunit alpha i3 [K04630]
101705689: guanine nucleotide-binding protein G(s) subunit alpha isoforms short [K04632]
Gnas (101716905): GNAS complex locus [K04632]
Gnaq (101715420): G protein subunit alpha q [K04634]
Gna11 (101722520): G protein subunit alpha 11 [K04635]
Sp1 (101697506): Sp1 transcription factor [K04684]
Cdkn2b (101701062): cyclin-dependent kinase inhibitor 2B [K04685]
Cacna1c (101717129): calcium voltage-gated channel subunit alpha1 C [K04850]
Cacna1d (101714832): calcium voltage-gated channel subunit alpha1 D [K04851]
Cacna1f (101722090): calcium voltage-gated channel subunit alpha1 F [K04853]
Cacna1g (101709921): calcium voltage-gated channel subunit alpha1 G [K04854]
Cacna1h (101712631): voltage-dependent T-type calcium channel subunit alpha-1H [K04855]
Cacna1i (101723335): calcium voltage-gated channel subunit alpha1 I [K04856]
Cacna1s (101726232): calcium voltage-gated channel subunit alpha1 S [K04857]
Kcna4 (101706863): potassium voltage-gated channel subfamily A member 4 [K04877]
Kcnk2 (101722094): potassium two pore domain channel subfamily K member 2 [K04913]
Kcnk3 (101699991): potassium two pore domain channel subfamily K member 3 [K04914]
Itpr1 (101706047): inositol 1,4,5-trisphosphate receptor type 1 [K04958]
Itpr2 (101716022): inositol 1,4,5-trisphosphate receptor type 2 [K04959]
Itpr3 (101706978): inositol 1,4,5-trisphosphate receptor type 3 [K04960]
Pomc (101718053): proopiomelanocortin [K05228]
Crh (101717831): corticotropin releasing hormone [K05256]
Plcb4 (101696454): phospholipase C beta 4 [K05858; EC 3.1.4.11]
Plcb3 (101697744): phospholipase C beta 3 [K05858; EC 3.1.4.11]
Plcb2 (101708380): phospholipase C beta 2 [K05858; EC 3.1.4.11]
Plcb1 (101725860): phospholipase C beta 1 [K05858; EC 3.1.4.11]
Creb1 (101712503): cAMP responsive element binding protein 1 [K05870]
Rb1 (101703701): RB transcriptional corepressor 1 [K06618]
E2f3 (101698963): E2F transcription factor 3 [K06620]
Cdkn2c (101721834): cyclin dependent kinase inhibitor 2C [K06622]
Cdkn1b (101698721): cyclin dependent kinase inhibitor 1B [K06624]
Cdkn1a (101710552): cyclin dependent kinase inhibitor 1A [K06625]
Ccne2 (101701725): cyclin E2 [K06626]
Ccne1 (101711961): cyclin E1 [K06626]
LOC101714409 (101714409): ras-related protein Rap-1b [K07836]
Rap1b (101726671): RAP1B, member of RAS oncogene family [K07836]
Rasd1 (101707211): ras related dexamethasone induced 1 [K07843]
Adcy1 (101711366): adenylate cyclase 1 [K08041; EC 4.6.1.1]
Adcy2 (101718304): adenylate cyclase 2 [K08042; EC 4.6.1.1]
Adcy3 (101713887): adenylate cyclase 3 [K08043; EC 4.6.1.1]
Adcy4 (101719464): adenylate cyclase 4 [K08044; EC 4.6.1.1]
Adcy5 (101702436): adenylate cyclase 5 [K08045; EC 4.6.1.1]
Adcy6 (101698189): adenylate cyclase 6 [K08046; EC 4.6.1.1]
Adcy7 (101712483): adenylate cyclase 7 [K08047; EC 4.6.1.1]
Adcy8 (101698293): adenylate cyclase 8 [K08048; EC 4.6.1.1]
Adcy9 (101714605): adenylate cyclase 9 [K08049; EC 4.6.1.1]
Nr5a1 (101719136): nuclear receptor subfamily 5 group A member 1 [K08560]
Creb5 (101703315): cAMP responsive element binding protein 5 [K09047]
Creb3l1 (101698748): cAMP responsive element binding protein 3 like 1 [K09048]
Creb3l4 (101706643): cAMP responsive element binding protein 3 like 4 [K09048]
Creb3l2 (101715715): cAMP responsive element binding protein 3 like 2 [K09048]
Creb3l3 (101716023): cAMP responsive element binding protein 3 like 3 [K09048]
Creb3 (101718447): cAMP responsive element binding protein 3 [K09048]
Atf6b (101715793): activating transcription factor 6 beta [K09049]
Ahr (101708722): aryl hydrocarbon receptor [K09093]
Arnt (101717560): aryl hydrocarbon receptor nuclear translocator [K09097]
Kmt2a (101716671): lysine methyltransferase 2A [K09186; EC 2.1.1.354]
Kmt2d (101718411): lysine methyltransferase 2D [K09187; EC 2.1.1.354]
Pbx1 (101714961): PBX homeobox 1 [K09355]
E2f2 (101711793): E2F transcription factor 2 [K09389]
Agt (101717217): angiotensinogen [K09821]
Usp8 (101710362): ubiquitin specific peptidase 8 [K11839; EC 3.4.19.12]
Ldlr (101703463): low density lipoprotein receptor [K12473]
Pde11a (101700959): phosphodiesterase 11A [K13298; EC 3.1.4.17, 3.1.4.35]
Scarb1 (101703927): scavenger receptor class B member 1 [K13885]
Nceh1 (101703160): neutral cholesterol ester hydrolase 1 [K14349; EC 3.1.1.-]
Rbbp5 (101713301): RB binding protein 5, histone lysine methyltransferase complex subunit [K14961]
Wdr5b (101696645): WD repeat domain 5B [K14963]
Wdr5 (101723351): WD repeat domain 5 [K14963]
Ash2l (101709307): ASH2 like histone lysine methyltransferase complex subunit [K14964]
Men1 (101709865): menin 1 [K14970]
Orai1 (101699660): ORAI calcium release-activated calcium modulator 1 [K16056]
Star (101708935): steroidogenic acute regulatory protein [K16931]
E2f1 (101717980): E2F transcription factor 1 [K17454]
Aip (101700666): aryl hydrocarbon receptor interacting protein [K17767]
Aipl1 (101707637): aryl hydrocarbon receptor interacting protein like 1 [K17767]
Pde8a (101697131): phosphodiesterase 8A [K18437; EC 3.1.4.53]
Pde8b (101712263): phosphodiesterase 8B [K18437; EC 3.1.4.53]
Mrap (101716110): melanocortin 2 receptor accessory protein [K22398]
Armc5 (101720472): armadillo repeat-containing protein 5 [K22499]
